A KEGG organism pathway
Organism: Pseudomonas serboccidentalis (Prokaryotes > Bacteria > other Gammaproteobacteria > Pseudomonas)
Genes are placed on KEGG's reference pathway by orthology. The organism may not use every step.
Only part of this genome's gene assignments is listed here.

Genes
  ligD (NN484_07715): bifunctional non-homologous end joining protein LigD [K01971; EC 6.5.1.1]

This pathway is Non-homologous end-joining - Pseudomonas serboccidentalis.
KEGG pathway plis03450
Class: Genetic Information Processing > Replication and repair

Nonhomologous end joining (NHEJ) eliminates DNA double-strand breaks (DSBs) by direct ligation. NHEJ involves binding of the KU heterodimer to double-stranded DNA ends, recruitment of DNA-PKcs (MRX complex in yeast), processing of ends, and recruitment of the DNA ligase IV (LIG4)-XRCC4 complex, which brings about ligation. A recent study shows that bacteria accomplish NHEJ using just two proteins (Ku and DNA ligase), whereas eukaryotes require many factors. NHEJ repairs DSBs at all stages of the cell cycle, bringing about the ligation of two DNA DSBs without the need for sequence homology, and so is error-prone.
